A KEGG organism pathway
Organism: Paenibacillus polymyxa CR1 (Prokaryotes > Bacteria > Bacilli > Paenibacillus)
Derived from the reference map by orthology, which does not show that the pathway is active here.

## Genes
X809_00220: transcription-repair coupling factor [K03723; EC 5.6.2.4]
X809_05665: excinuclease ABC subunit A [K03701]
X809_29260: excinuclease ABC subunit A [K03701]
X809_39235: excinuclease ABC subunit A [K03701]
X809_39240: excinuclease ABC subunit B [K03702]
X809_36485: excinuclease ABC subunit C [K03703]
X809_02540: ATP-dependent DNA helicase UvrD [K03657; EC 5.6.2.4]
X809_09690: helicase [K03657; EC 5.6.2.4]
X809_35170: helicase UvrD [K03657; EC 5.6.2.4]
X809_39110: ATP-dependent DNA helicase PcrA [K03657; EC 5.6.2.4]
X809_08685: DNA polymerase I [K02335; EC 2.7.7.7]
X809_39105: NAD-dependent DNA ligase LigA [K01972; EC 6.5.1.2]
X809_31915: helicase [K10843; EC 5.6.2.4]
X809_40565: ATP-dependent helicase [K10844; EC 5.6.2.3]

Name of this pathway: Nucleotide excision repair - Paenibacillus polymyxa CR1
KEGG pathway ppol03420
Class: Genetic Information Processing > Replication and repair

Nucleotide excision repair (NER) is a mechanism to recognize and repair bulky DNA damage caused by compounds, environmental carcinogens, and exposure to UV-light. In humans hereditary defects in the NER pathway are linked to at least three diseases: xeroderma pigmentosum (XP), Cockayne syndrome (CS), and trichothiodystrophy (TTD). The repair of damaged DNA involves at least 30 polypeptides within two different sub-pathways of NER known as transcription-coupled repair (TCR-NER) and global genome repair (GGR-NER). TCR refers to the expedited repair of lesions located in the actively transcribed strand of genes by RNA polymerase II (RNAP II). In GGR-NER the first step of damage recognition involves XPC-hHR23B complex together with XPE complex (in prokaryotes, uvrAB complex). The following steps of GGR-NER and TCR-NER are similar.
